Organism: Schrenkiella parvula
Source: MapMan bin assignment (PLAZA 5.0)

Genes assigned to this bin (1):
- Sp5g22300

MapMan bin: Cellular respiration > oxidative phosphorylation > NADH dehydrogenase complex > non-core modules > component P1
Identifier: 2.4.1.4.8
Parent bin: Cellular respiration > oxidative phosphorylation > NADH dehydrogenase complex > non-core modules
